Pantothenate/CoA biosynthesis in Candidatus Saccharibacteria bacterium oral taxon 955 PM004

Genome GCA_005697055.1 (Other_Bacteria); 1 of 13 orthologous groups present.

- CoaE, Dephospho-CoA kinase (COG0237; EC 2.7.1.24): FBF33_00305 (QCT39533.1, 193 aa)
  3'-dephospho-CoA + ATP = ADP + CoA + H(+)
Not found in this genome: PanB (COG0413), PanE (COG1893), PanD (COG0853), GadA (COG0076), PanC (COG0414), aPPS (COG1701), CoaA (COG1072), PanK (COG5146), PoK (COG1829), CoaBC (COG0452), CoaD (COG0669), CAB4 (COG1019)
